Ubiquinone biosynthesis in Pantoea agglomerans

Class: Cofactor biosynthesis. Proteins placed by automatic annotation (unreviewed entries).

Member: chorismate lyase (EC 4.1.3.40). Genes: ubiC (NCTC9381_04917, A0A379ALZ2)
  chorismate = 4-hydroxybenzoate + pyruvate [RHEA:16505]
Member: 4-hydroxybenzoate polyprenyltransferase (EC 2.5.1.39). Genes: ubiA (NCTC9381_04916, A0A379AMX8)
  all-trans-octaprenyl diphosphate + 4-hydroxybenzoate = 4-hydroxy-3-(all-trans-octaprenyl)benzoate + diphosphate [RHEA:27782]
Member: 2-methoxy-6-polyprenyl-1,4-benzoquinol methylase (EC 2.1.1.201); demethylmenaquinone methyltransferase (EC 2.1.1.163). Genes: ubiE (NCTC9381_05033, A0A379AMK7)
  a 2-methoxy-6-(all-trans-polyprenyl)benzene-1,4-diol + S-adenosyl-L-methionine = a 5-methoxy-2-methyl-3-(all-trans-polyprenyl)benzene-1,4-diol + S-adenosyl-L-homocysteine + H(+) [RHEA:28286]
  a 2-demethylmenaquinol + S-adenosyl-L-methionine = a menaquinol + S-adenosyl-L-homocysteine + H(+) [RHEA:42640]
Member: 4-hydroxy-3-polyprenylbenzoate decarboxylase (EC 4.1.1.98). Genes: ubiD (NCTC9381_05023, A0A379AMJ9)
  a 4-hydroxy-3-(all-trans-polyprenyl)benzoate + H(+) = a 2-(all-trans-polyprenyl)phenol + CO2 [RHEA:41680]
Member: 3-demethylubiquinol 3-O-methyltransferase (EC 2.1.1.64); 2-polyprenyl-6-hydroxyphenol methylase (EC 2.1.1.222). Genes: ubiG (NCTC9381_01692, A0A379ADY7)
  a 3-demethylubiquinol + S-adenosyl-L-methionine = a ubiquinol + S-adenosyl-L-homocysteine + H(+) [RHEA:44380]
  a 3-(all-trans-polyprenyl)benzene-1,2-diol + S-adenosyl-L-methionine = a 2-methoxy-6-(all-trans-polyprenyl)phenol + S-adenosyl-L-homocysteine + H(+) [RHEA:31411]
Other members. Genes: ubiT (C7430_10582, A0A2V1YG93), ubiJ (NCTC9381_05032, A0A2V1YNN6), ubiV (NCTC9381_04678, A0A349IEC0), yqiC (NCTC9381_00875, A0A379AAV1), ubiF_1 (NCTC9381_01054, A0A379ABG5), ubiH_2 (NCTC9381_01053, A0A379ABH9), ubiF_2 (NCTC9381_03840, A0A379AJY7), yhbU_2 (NCTC9381_04677, A0A379ALM5), ubiB_2 (NCTC9381_05031, A0A379AN58)
